Polycomb repressive complex - Schizosaccharomyces osmophilus (fission yeast)
KEGG pathway som03083
Organism: Schizosaccharomyces osmophilus (fission yeast) (Eukaryotes > Fungi > Ascomycetes > Schizosaccharomycetes)
Genes are placed on KEGG's reference pathway by orthology. The organism may not use every step.
Only part of this genome's gene assignments is listed here.
Class: Genetic Information Processing > Chromosome

Genes
* skp1 (SOMG_01359): SCF ubiquitin ligase complex subunit Skp1 [K03094]
* ckb2 (SOMG_02582): casein kinase II subunit beta [K03115]
* ckb1 (SOMG_03727): casein kinase II subunit beta [K03115]
* clr6 (SOMG_01482): histone deacetylase 1/2 [K06067; EC 3.5.1.98]
* ubc4 (SOMG_02285): ubiquitin-conjugating enzyme E2 D [K06689; EC 2.3.2.23]
* epe1 (SOMG_04462): F-box and leucine-rich repeat protein 10/11 [K10276; EC 1.14.11.27]
* pcf3 (SOMG_03690): histone-binding protein RBBP4 [K10752]
* prw1 (SOMG_03946): histone-binding protein RBBP4 [K10752]
* mis16 (SOMG_04297): histone-binding protein RBBP4 [K10752]
* dca7 (SOMG_00965): DDB1- and CUL4-associated factor 7 [K11805]
* ubp15 (SOMG_01474): ubiquitin carboxyl-terminal hydrolase 7 [K11838; EC 3.4.19.12]
* ubp5 (SOMG_04817): ubiquitin carboxyl-terminal hydrolase 7 [K11838; EC 3.4.19.12]
* ubp7 (SOMG_01709): ubiquitin carboxyl-terminal hydrolase 16/45 [K11844; EC 3.4.19.12]
* ipi1 (SOMG_04379): pre-rRNA-processing protein IPI1 [K14827]
* swd3 (SOMG_00179): COMPASS component SWD3 [K14963]
